Methionine biosynthesis in Sedimentisphaera salicampi ST-PulAB-D4

Genome GCF_002117005.1 (Planctomycetota); 6 of 10 orthologous groups present.

- ThrA, Homoserine dehydrogenase (COG0460; EC 1.1.1.3): STSP1_RS08025 (WP_085755859.1, 440 aa)
  (1) L-homoserine + NAD(+) = L-aspartate 4-semialdehyde + NADH + H(+). (2) L-homoserine + NADP(+) = L-aspartate 4-semialdehyde + NADPH + H(+)
- MET2, Homoserine O-acetyltransferase (COG2021; EC 2.3.1.31): STSP1_RS12655 (WP_123806970.1, 578 aa)
  L-homoserine + acetyl-CoA = O-acetyl-L-homoserine + CoA
- MET17, O-acetylhomoserine sulfhydrylase (COG2873; EC 2.5.1.49): STSP1_RS03685 (WP_085755052.1, 427 aa)
  O-acetyl-L-homoserine + methanethiol = L-methionine + acetate + H(+)
- MetH1, Methionine synthase I (cobalamin-dependent), methyltransferase domain (COG0646; EC 2.1.1.13): STSP1_RS01230 (WP_085754603.1, 295 aa), STSP1_RS04585 (WP_085755221.1, 609 aa)
  (6S)-5-methyl-5,6,7,8-tetrahydrofolate + L-homocysteine = (6S)-5,6,7,8-tetrahydrofolate + L-methionine
- MetH2, Methionine synthase I, cobalamin-binding domain (COG1410; EC 2.1.1.13): STSP1_RS04590 (WP_085755222.1, 310 aa)
  (6S)-5-methyl-5,6,7,8-tetrahydrofolate + L-homocysteine = (6S)-5,6,7,8-tetrahydrofolate + L-methionine
- MetK, S-adenosylmethionine synthetase (COG0192; EC 2.5.1.6): STSP1_RS11250 (WP_085756421.1, 393 aa)
  L-methionine + ATP + H2O = S-adenosyl-L-methionine + phosphate + diphosphate
Not found in this genome: MetA (COG1897), MetC (COG0626), MetE (COG0620), MetK2 (COG1812)
